Organism: Solanum tuberosum
Source: MapMan bin assignment (PLAZA 5.0)

Genes assigned to this bin (23):
LOC102579352 LOC102579814 LOC102580041 LOC102581704 LOC102584042 LOC102584362 LOC102588868 LOC102589852 LOC102589988 LOC102590432 LOC102590810 LOC102593319 LOC102594661 LOC102596545 LOC102597443 LOC102597481 LOC102598245 LOC102600082 LOC102605004 PGSC0003DMG400001773 PGSC0003DMG400004397 PGSC0003DMG400047213 PGSC0003DMG401009415

MapMan bin: Protein modification > phosphorylation > TKL protein kinase superfamily > protein kinase (L-lectin)
Identifier: 18.4.1.19
Parent bin: Protein modification > phosphorylation > TKL protein kinase superfamily
